L-threonine biosynthesis

Organism: Bifidobacterium breve 689b
Source: Bifidobacterium_breve_689b_PGDB PathoLogic 1.0 (computationally predicted pathway/genome database)

Steps:
1. L-homoserine + ATP => H+ + O-phospho-L-homoserine + ADP (EC 2.7.1.39; HOMOSERKIN-RXN)
   enzyme: Homoserine kinase, encoded by thrB (KFKCNJGC_01818)
2. O-phospho-L-homoserine + H2O => phosphate + L-threonine (EC 4.2.3.1; THRESYN-RXN)
   enzyme: Threonine synthase, encoded by thrC (KFKCNJGC_00742)

Genes (2): thrB, thrC

Identifier: HOMOSER-THRESYN-PWY
Pathway class: L-threonine Biosynthesis
Part of: superpathway of L-isoleucine biosynthesis I; superpathway of L-threonine biosynthesis
Linked pathways: L-threonine -> L-isoleucine biosynthesis I (from threonine); L-homoserine -> L-homoserine biosynthesis
Evidence: computational
